L-lysine biosynthesis via DAP pathway in Streptococcus bovimastitidis

Class: Amino-acid biosynthesis. Proteins placed by automatic annotation (unreviewed entries).

Sub-pathway: (S)-tetrahydrodipicolinate from L-aspartate
Step 1 of 4: aspartate kinase (EC 2.7.2.4). Genes: A9Q68_10395 (A0A1L8MK85)
  L-aspartate + ATP = 4-phospho-L-aspartate + ADP [RHEA:23776]
Step 2 of 4: aspartate-semialdehyde dehydrogenase (EC 1.2.1.11). Genes: asd (A9Q68_02480, A0A1L8MNU1)
  L-aspartate 4-semialdehyde + phosphate + NADP(+) = 4-phospho-L-aspartate + NADPH + H(+) [RHEA:24284]
Step 3 of 4: 4-hydroxy-tetrahydrodipicolinate synthase (EC 4.3.3.7). Genes: dapA (A9Q68_02485, A0A1L8MNV3)
  L-aspartate 4-semialdehyde + pyruvate = (2S,4S)-4-hydroxy-2,3,4,5-tetrahydrodipicolinate + H2O + H(+) [RHEA:34171]
Step 4 of 4: 4-hydroxy-tetrahydrodipicolinate reductase (EC 1.17.1.8). Genes: dapB (A9Q68_03350, A0A1L8MPD8)
  (S)-2,3,4,5-tetrahydrodipicolinate + NADP(+) + H2O = (2S,4S)-4-hydroxy-2,3,4,5-tetrahydrodipicolinate + NADPH + H(+) [RHEA:35331]
  (S)-2,3,4,5-tetrahydrodipicolinate + NAD(+) + H2O = (2S,4S)-4-hydroxy-2,3,4,5-tetrahydrodipicolinate + NADH + H(+) [RHEA:35323]

Sub-pathway: LL-2,6-diaminopimelate from (S)-tetrahydrodipicolinate (acetylase route)
Step 3 of 3: N-acetyldiaminopimelate deacetylase (EC 3.5.1.47). Genes: A9Q68_07400 (A0A1L8MM03)
  N-acetyl-(2S,6S)-2,6-diaminopimelate + H2O = (2S,6S)-2,6-diaminopimelate + acetate [RHEA:20405]
